A KEGG organism pathway
Organism: Proteus mirabilis BB2000 (Prokaryotes > Bacteria > Enterobacteria > Proteus)
Genes are placed on KEGG's reference pathway by orthology. The organism may not use every step.

[Reactions]
* Cyclohexane-1-carboxylate => trans-4-Hydroxycyclohexanecarboxylate. Cyclohexane-1-carboxylate + 2 Reduced ferredoxin + Oxygen + 2 H+ <=> trans-4-Hydroxycyclohexanecarboxylate + 2 Oxidized ferredoxin + H2O (R13327, EC 1.14.15.40). Catalysed by ferredoxin, 2Fe-2S: fdx (BB2000_1971).
* 2-Hydroxymuconate <=> gamma-Oxalocrotonate (R03966, EC 5.3.2.6). Catalysed by 4-oxalocrotonate tautomerase: BB2000_2853.
* 3-Oxoadipyl-CoA => Succinyl-CoA + Acetyl-CoA. Succinyl-CoA + Acetyl-CoA <=> CoA + 3-Oxoadipyl-CoA (R00829, EC 2.3.1.16). Catalysed by acetyl-CoA acyltransferase: fadI (BB2000_1914), fadA (BB2000_3551).
* 3-Hydroxypimeloyl-CoA => 3-Oxopimeloyl-CoA. 3-Hydroxypimeloyl-CoA + NAD+ <=> 3-Oxopimeloyl-CoA + NADH + H+ (R05305, EC 1.1.1.35). Catalysed by 3-hydroxyacyl-CoA dehydrogenase / enoyl-CoA hydratase / 3-hydroxybutyryl-CoA epimerase: fadJ (BB2000_1913); 3-hydroxyacyl-CoA dehydrogenase / enoyl-CoA hydratase / 3-hydroxybutyryl-CoA epimerase / enoyl-CoA isomerase: fadB (BB2000_3552).
* 3-Oxopimeloyl-CoA => Glutaryl-CoA. 3-Oxopimeloyl-CoA + CoA <=> Glutaryl-CoA + Acetyl-CoA (R05586, EC 2.3.1.16). Catalysed by acetyl-CoA acyltransferase: fadI, fadA.
* Crotonoyl-CoA => (S)-3-Hydroxybutanoyl-CoA. (S)-3-Hydroxybutanoyl-CoA <=> Crotonoyl-CoA + H2O (R03026, EC 4.2.1.17). Catalysed by 3-hydroxyacyl-CoA dehydrogenase / enoyl-CoA hydratase / 3-hydroxybutyryl-CoA epimerase: fadJ; 3-hydroxyacyl-CoA dehydrogenase / enoyl-CoA hydratase / 3-hydroxybutyryl-CoA epimerase / enoyl-CoA isomerase: fadB.
* Acetoacetyl-CoA => Acetyl-CoA. 2 Acetyl-CoA <=> CoA + Acetoacetyl-CoA (R00238, EC 2.3.1.16). Catalysed by acetyl-CoA acyltransferase: fadI, fadA.

This pathway is Benzoate degradation - Proteus mirabilis BB2000.
KEGG pathway pmib00362
Class: Metabolism > Xenobiotics biodegradation and metabolism
